Organism: Aquilegia oxysepala
Source: MapMan bin assignment (PLAZA 5.0)

Genes assigned to this bin (2):
- Aqoxy1G00872
- Aqoxy2G02306

MapMan bin: Photosynthesis > calvin cycle > ribulose-1,5-bisphosphat carboxylase/oxygenase (RuBisCo) activity > RuBisCo regulation > ATP-dependent activase (RCA)
Identifier: 1.2.1.3.2
Parent bin: Photosynthesis > calvin cycle > ribulose-1,5-bisphosphat carboxylase/oxygenase (RuBisCo) activity > RuBisCo regulation
